One subsystem of Chaetoceros_gracilis_photo (zimmermann-kogadeeva-group/Practical_Metabolic_modelling), a genome-scale metabolic model of Chaetoceros neogracilis: 8 reactions and 7 genes.
The model file names no subsystems; reactions are grouped by the subsystem or pathway that their identifiers have in BiGG, VMH, KEGG or MetaCyc, so a group may be only a fragment of its pathway.

1. 5_methylthioadenosine nucleosidase, EC 3.2.2.16, 3.2.2.9
   H2O + 5'-Methylthioadenosine -> Adenine + 5-Methylthio-D-ribose  (cytosol)

2. 5-methylthioribose kinase, EC 2.7.1.100
   5-Methylthio-D-ribose + ATP -> S-Methyl-5-thio-5-deoxy-D-ribose 1-phosphate + ADP + H+  (cytosol)
   Genes: g7667_t1 or g8560_t1

3. 5-methylthioribose-1-phosphate isomerase, EC 5.3.1.23
   S-Methyl-5-thio-5-deoxy-D-ribose 1-phosphate -> S-Methyl-5-thio-D-ribulose 1-phosphate  (cytosol)
   Genes: g5246_t1 or g8560_t1 or g970_t1

4. 5-Methylthio-5-deoxy-D-ribulose 1-phosphate dehydratase, EC 4.2.1.109
   S-Methyl-5-thio-D-ribulose 1-phosphate -> 2,3-Diketo-5-methylthiopentyl-1-phosphate + H2O  (cytosol)
   Genes: g13955_t1

5. Cysteine synthase, EC 2.5.1.47, 2.5.1.65
   Hydrogen sulfide + O-Acetyl-L-serine -> L-Cysteine + Acetate  (cytosol)
   Genes: g12392_t1 or g8917_t1

6. Cysteine synthase
   H2S2O3 + O-Acetyl-L-serine + Thioredoxin, reduced -> L-Cysteine + Acetate + Sulfite + Thioredoxin disulfide, oxidized + H+  (cytosol)

7. 5_methyltetrahydrofolate_homocysteine methyltransferase, EC 2.1.1.13
   L-Homocysteine + 5-Methyltetrahydrofolate <-> L-Methionine + 5,6,7,8-Tetrahydrofolate  (cytosol)

8. S_adenosylmethionine synthetase
   L-Methionine + H2O + ATP -> Phosphate + Diphosphate + S-Adenosyl-L-methionine  (cytosol)

Genes: g5246_t1, g8560_t1, g970_t1, g7667_t1, g13955_t1, g12392_t1, g8917_t1

Subsystem: Cysteine and Methionine Metabolism